AGORA2 Corynebacterium matruchotii ATCC 33806: Nucleotide salvage pathway
Organism: Corynebacterium matruchotii ATCC 33806
4 reactions and 4 genes.

1. Adenine Phosphoribosyltransferase, EC 2.4.2.7, 2.4.2.8
   Adenine + 5-Phospho-alpha-D-ribose 1-diphosphate → AMP + Diphosphate  (cytosol)
   Genes: CORMATOL_RS05325

2. Guanine Phosphoribosyltransferase, EC 2.4.2.22, 2.4.2.7, 2.4.2.8
   Guanine + 5-Phospho-alpha-D-ribose 1-diphosphate → GMP + Diphosphate  (cytosol)
   Genes: CORMATOL_RS08875

3. Hypoxanthine Phosphoribosyltransferase (Hypoxanthine), EC 2.4.2.8
   Hypoxanthine + 5-Phospho-alpha-D-ribose 1-diphosphate → IMP + Diphosphate  (cytosol)
   Genes: CORMATOL_RS08875

4. uracil phosphoribosyltransferase, EC 2.4.2.9
   5-Phospho-alpha-D-ribose 1-diphosphate + uracil → Diphosphate + UMP  (cytosol)
   Genes: (CORMATOL_RS05495 or CORMATOL_RS02405) and CORMATOL_RS05495